Siroheme biosynthesis in Chitinophaga terrae (ex Kim and Jung 2007)

Class: Porphyrin-containing compound metabolism. Proteins placed by automatic annotation (unreviewed entries).

Sub-pathway: sirohydrochlorin from precorrin-2
Step 1 of 1: precorrin-2 dehydrogenase (EC 1.3.1.76). Genes: SAMN05660909_03536 (A0A1H4E6F9)
  precorrin-2 + NAD(+) = sirohydrochlorin + NADH + 2 H(+) [RHEA:15613]
